L-serine biosynthesis in Mesobacillus campisalis

Class: Amino-acid biosynthesis. Proteins placed by automatic annotation (unreviewed entries).

Sub-pathway: L-serine from 3-phospho-D-glycerate
Step 1 of 3: phosphoglycerate dehydrogenase (EC 1.1.1.95); 2-oxoglutarate reductase (EC 1.1.1.399). Genes: WQ57_15440 (A0A0M2SSK2)
  (2R)-3-phosphoglycerate + NAD(+) = 3-phosphooxypyruvate + NADH + H(+) [RHEA:12641]
  (R)-2-hydroxyglutarate + NAD(+) = 2-oxoglutarate + NADH + H(+) [RHEA:49612]
Step 2 of 3: phosphoserine transaminase (EC 2.6.1.52). Genes: serC (WQ57_21655, A0A0M2SP22)
  O-phospho-L-serine + 2-oxoglutarate = 3-phosphooxypyruvate + L-glutamate [RHEA:14329]
  4-(phosphooxy)-L-threonine + 2-oxoglutarate = (R)-3-hydroxy-2-oxo-4-phosphooxybutanoate + L-glutamate [RHEA:16573]
